A KEGG organism pathway
Organism: Primulina huaijiensis (Eukaryotes > Plants > Eudicots > African violet family)
The steps and any description are KEGG's general ones. This genome's genes are matched to them by orthology.
Only part of this genome's gene assignments is listed here.

[Genes]
  140963360: guanine nucleotide-binding protein subunit beta-like [K04536]
  140969259: guanine nucleotide-binding protein subunit beta-2 [K04536]
  140987083: solute carrier family 40 (iron-regulated transporter), member 1 [K14685]

This pathway is Hormone signaling - Primulina huaijiensis.
KEGG pathway phua04081
Class: Environmental Information Processing > Signaling molecules and interaction
